Autophagy - other - Talaromyces marneffei
KEGG pathway tmf04136
Organism: Talaromyces marneffei (Eukaryotes > Fungi > Ascomycetes > Eurotiomycetes)
Projected from a reference pathway through KEGG orthologs, so not all of it need apply to this organism.
Class: Cellular Processes > Transport and catabolism

Autophagy is a degradative pathway for the removal of cytoplasmic materials in eukaryotic cells, and is characterized by the formation of a double-membrane structure called the autophagosome, either in a housekeeping capacity or during stress and senescence. The process of autophagy could be divided into several stages: induction, vesicle nucleation, elongation and closure, and fusion and digestion. Most essential autophagic machineries are conserved throughout eukaryotes (see map04140 for animals and map04138 for fungi). This map is for other eukaryotes including plants and protists, where autophagy related genes (ATGs) play similar roles in the life cycle. However, autophagy has been relatively less studied in lower eukaryotes.

## Interactions and regulation (reference wiring, genes placed by orthology)
- Key: -> activation, -| inhibition, => induced expression, =| repressed expression, --- binding, -+- dissociation, ..> indirect effect, -/- lost interaction, ... state change.
- EYB26_003226 [RAPTOR] --- EYB26_003476 [MTOR]
- EYB26_003476 [MTOR] --- EYB26_000983 [MLST8]
- the complex of EYB26_003226 [RAPTOR] + EYB26_003476 [MTOR] + EYB26_000983 [MLST8] -| the complex of EYB26_008055 [ULK2] + EYB26_001487 [ATG13] + EYB26_000369 [ATG11] + EYB26_004527 [ATG101] (phosphorylation)
- the complex of EYB26_003226 [RAPTOR] + EYB26_003476 [MTOR] + EYB26_000983 [MLST8] -> EYB26_001551 [IGBP1]
- EYB26_001551 [IGBP1] -> EYB26_002019 [PPP2C]
- EYB26_002019 [PPP2C] -| the complex of EYB26_008055 [ULK2] + EYB26_001487 [ATG13] + EYB26_000369 [ATG11] + EYB26_004527 [ATG101] (dephosphorylation)
- EYB26_008055 [ULK2] -> EYB26_001487 [ATG13]
- EYB26_001487 [ATG13] --- EYB26_004527 [ATG101]; EYB26_000369 [ATG11]
- EYB26_000369 [ATG11] --- EYB26_004527 [ATG101]
- EYB26_004035 [PIK3C3] -> 1-Phosphatidyl-D-myo-inositol (phosphorylation)
- EYB26_008076 [ATG5] --- EYB26_001466 [ATG12]
- the complex of EYB26_001466 [ATG12] + EYB26_008076 [ATG5] -> EYB26_006918 [GABARAP] (indirect effect)
- the complex of EYB26_001466 [ATG12] + EYB26_008076 [ATG5] -> EYB26_004426 [ATG3]
- EYB26_004426 [ATG3] -> EYB26_006918 [GABARAP]
- EYB26_009127 [ATG4] -> EYB26_006918 [GABARAP]
- EYB26_009127 [ATG4] -| the complex of EYB26_006918 [GABARAP] + Phosphatidylethanolamine
- EYB26_001306 [ATG7] -> EYB26_001466 [ATG12]; EYB26_006918 [GABARAP]

## Genes
- EYB26_003226: uncharacterized protein [K07204]
- EYB26_003476: uncharacterized protein [K07203; EC 2.7.11.1]
- EYB26_000983: uncharacterized protein [K08266]
- EYB26_008055: uncharacterized protein [K08269; EC 2.7.11.1]
- EYB26_001487: uncharacterized protein [K08331]
- EYB26_004527: uncharacterized protein [K19730]
- EYB26_000369: uncharacterized protein [K08330]
- EYB26_001551: uncharacterized protein [K17606]
- EYB26_002019: uncharacterized protein [K04382; EC 3.1.3.16]
- EYB26_004051: uncharacterized protein [K17907]
- EYB26_003847: uncharacterized protein [K17906]
- EYB26_001560: uncharacterized protein [K17908]
- EYB26_007816: uncharacterized protein [K08334]
- EYB26_004035: uncharacterized protein [K00914; EC 2.7.1.137]
- EYB26_008404: uncharacterized protein [K08333; EC 2.7.11.1]
- EYB26_001466: uncharacterized protein [K08336]
- EYB26_008076: uncharacterized protein [K08339]
- EYB26_001306: uncharacterized protein [K08337]
- EYB26_004426: uncharacterized protein [K08343]
- EYB26_006918: uncharacterized protein [K08341]
- EYB26_009127: uncharacterized protein [K08342; EC 3.4.22.-]
